Pathway: Biosynthesis of type II polyketide products - Streptomyces profundus
KEGG pathway sprf01057
Organism: Streptomyces profundus (Prokaryotes > Bacteria > Actinomycetota > Streptomyces)
Projected from a reference pathway through KEGG orthologs, so not all of it need apply to this organism.
Class: Metabolism > Metabolism of terpenoids and polyketides

Reactions:
Tetracycline => Chlortetracycline. Tetracycline + FADH2 + Cl- + Oxygen + H+ <=> Chlortetracycline + FAD + 2 H2O (R11478, EC 1.14.19.49). Catalysed by tetracycline 7-halogenase / FADH2 O2-dependent halogenase: K4G22_30710, K4G22_30780.
(S)-DNPA <=> 6-Deoxydihydrokalafungin (R06695). Catalysed by enoyl reductase: K4G22_19565.

Other genes on the map:
K4G22_30755: flavin reductase family protein [K21297; EC 1.5.1.36]
